Type IVB secretion/DNA transfer system in Janibacter indicus YFY001

Genome GCF_001889125.1 (Actinomycetota); 1 of 7 orthologous groups present.

- DotG, Type IVB secretion/DNA transfer system protein DotG/IcmE, contains pentapeptide repeats (COG1357): ASJ30_RS10650 (WP_072625067.1, 201 aa)
Not found in this genome: DotC (COG6034), DotD (COG6035), DotE (COG6036), DotF (COG6037), DotH (COG6038), DotN (COG6039)
